TRNA-queuosine biosynthesis in Mycobacteroides chelonae

Class: tRNA modification. Proteins placed by automatic annotation (unreviewed entries).

Member: tRNA-guanosine(34) preQ1 transglycosylase (EC 2.4.2.29). Genes: tgt (BKG84_10405, A0A1S1M638)
  7-aminomethyl-7-carbaguanine + guanosine(34) in tRNA = 7-aminomethyl-7-carbaguanosine(34) in tRNA + guanine [RHEA:24104]
